Gluconeogenesis in Qiania dongpingensis

Class: Carbohydrate biosynthesis. Proteins placed by automatic annotation (unreviewed entries).

Member: glucose-6-phosphate isomerase (EC 5.3.1.9). Genes: pgi (H9Q78_08805, A0A7G9G191)
  alpha-D-glucose 6-phosphate = beta-D-fructose 6-phosphate [RHEA:11816]
Member: triose-phosphate isomerase (EC 5.3.1.1). Genes: tpiA (H9Q78_13360, A0A7G9G3L9)
  D-glyceraldehyde 3-phosphate = dihydroxyacetone phosphate [RHEA:18585]
Member: phosphoenolpyruvate carboxykinase (ATP) (EC 4.1.1.49). Genes: H9Q78_02315 (A0A7G9G5E1)
  oxaloacetate + ATP = phosphoenolpyruvate + ADP + CO2 [RHEA:18617]
